One subsystem of AGORA2 Hydrotalea flava isolate 2, a genome-scale metabolic model of Hydrotalea flava isolate 2, version 2.01: 18 reactions and 2 genes.
Reactions are grouped by the subsystem they have in other AGORA2 strains.

- L-alanyl-L-aspartate + H2O <=> L-alanine + L-aspartate in the cytoplasm. Hydrolysis of L-alanyl-L-aspartate (EC 3.4.11.23), encoded by BC379_RS04890 or BC379_RS05075 or BC379_RS05075. MetaNetX MNXR63966.
- L-alanyl-L-glutamine + H2O <=> L-alanine + L-glutamine in the cytoplasm. Hydrolysis of L-alanyl-L-glutamine (EC 3.4.11.23), encoded by BC379_RS04890 or BC379_RS05075 or BC379_RS05075. MetaNetX MNXR63967.
- L-alanyl-L-glutamate + H2O <=> L-alanine + L-glutamate in the cytoplasm. Hydrolysis of L-alanyl-L-glutamate (EC 3.4.11.23), encoded by BC379_RS04890 or BC379_RS05075 or BC379_RS05075. MetaNetX MNXR46338.
- L-alanylglycine + H2O <=> L-alanine + Glycine in the cytoplasm. Hydrolysis of L-alanylglycine (EC 3.4.11.23), encoded by BC379_RS04890 or BC379_RS05075 or BC379_RS05075. MetaNetX MNXR63968.
- L-alanyl-L-histidine + H2O <=> L-alanine + L-histidine in the cytoplasm. Hydrolysis of L-alanyl-L-histidine (EC 3.4.11.23), encoded by BC379_RS04890 or BC379_RS05075 or BC379_RS05075. MetaNetX MNXR63969.
- L-alanyl-L-leucine + H2O <=> L-alanine + L-leucine in the cytoplasm. Hydrolysis of L-alanyl-L-leucine (EC 3.4.11.23), encoded by BC379_RS04890 or BC379_RS05075 or BC379_RS05075. MetaNetX MNXR14387.
- L-alanyl-L-threonine + H2O <=> L-alanine + L-threonine in the cytoplasm. Hydrolysis of L-alanyl-L-threonine (EC 3.4.11.23), encoded by BC379_RS04890 or BC379_RS05075 or BC379_RS05075. MetaNetX MNXR80879.
- H2O + L-methionyl-L-alanine <=> L-alanine + L-methionine in the cytoplasm. Hydrolysis of L-methionyl-L-alanine (EC 3.4.11.23), encoded by BC379_RS04890 or BC379_RS05075 or BC379_RS05075. MetaNetX MNXR80876.
- Glycyl-L-methionine + H2O <=> Glycine + L-methionine in the cytoplasm. Hydrolysis of Glycyl-L-methionine (EC 3.4.11.23), encoded by BC379_RS04890 or BC379_RS05075 or BC379_RS05075. MetaNetX MNXR63965.
- Glycyl-L-asparagine + H2O <=> L-asparagine + Glycine in the cytoplasm. Hydrolysis of Glycyl-L-asparagine (EC 3.4.11.23), encoded by BC379_RS04890 or BC379_RS05075 or BC379_RS05075. MetaNetX MNXR63971.
- Glycyl-L-aspartate + H2O <=> L-aspartate + Glycine in the cytoplasm. Hydrolysis of Glycyl-L-aspartate (EC 3.4.11.23), encoded by BC379_RS04890 or BC379_RS05075 or BC379_RS05075. MetaNetX MNXR63975.
- Glycyl-L-glutamine + H2O <=> L-glutamine + Glycine in the cytoplasm. Hydrolysis of Glycyl-L-glutamine (EC 3.4.11.23), encoded by BC379_RS04890 or BC379_RS05075 or BC379_RS05075. MetaNetX MNXR63972.
- Glycyl-L-glutamate + H2O <=> L-glutamate + Glycine in the cytoplasm. Hydrolysis of Glycyl-L-glutamate (EC 3.4.11.23), encoded by BC379_RS04890 or BC379_RS05075 or BC379_RS05075. MetaNetX MNXR63973.
- Glycylleucine + H2O <=> Glycine + L-leucine in the cytoplasm. Hydrolysis of Glycylleucine (EC 3.4.11.2), encoded by BC379_RS04890 or BC379_RS05075 or BC379_RS05075. MetaNetX MNXR100349.
- Glycylphenylalanine + H2O <=> Glycine + L-phenylalanine in the cytoplasm. Hydrolysis of Glycylphenylalanine (EC 3.4.11.2), encoded by BC379_RS04890 or BC379_RS05075 or BC379_RS05075. MetaNetX MNXR100357.
- Glycylproline + H2O <=> Glycine + L-proline in the cytoplasm. Hydrolysis of Prolylglycine (EC 3.4.13.18), encoded by BC379_RS04890 or BC379_RS05075 or BC379_RS05075. MetaNetX MNXR100360.
- Glycyl-L-tyrosine + H2O <=> Glycine + L-tyrosine in the cytoplasm. Hydrolysis of Glycyl-L-tyrosine (EC 3.4.11.23), encoded by BC379_RS04890 or BC379_RS05075 or BC379_RS05075. MetaNetX MNXR29607.
- Gly-Cys + H2O => L-cysteine + Glycine in the cytoplasm. Gly-Cys aminopeptidase, encoded by BC379_RS04890 or BC379_RS05075 or BC379_RS05075. MetaNetX MNXR29604.

Genes: BC379_RS04890, BC379_RS05075

Subsystem: Peptide metabolism